EMBL GEMs Xanthomonas citri pv vignicola CFBP7111: Glycolysis / Gluconeogenesis
Organism: Xanthomonas citri pv vignicola CFBP7111
18 reactions and 26 genes.
The model file names no subsystems; reactions are grouped by the subsystem or pathway that their identifiers have in BiGG, VMH, KEGG or MetaCyc, so a group may be only a fragment of its pathway.

1. Alcohol dehydrogenase (ethanol, NADP) (ALCD2y), EC 1.1.1.1, 1.1.1.184, 1.1.1.2
   Ethanol + Nicotinamide adenine dinucleotide phosphate <-> Acetaldehyde + H+ + Nicotinamide adenine dinucleotide phosphate - reduced  (cytosol)
   Genes: WP_022557795.1 or WP_022560086.1

2. Enolase (ENO), EC 4.2.1.11
   D-Glycerate 2-phosphate <-> H2O + Phosphoenolpyruvate  (cytosol)
   Genes: WP_007966792.1

3. Pyruvate kinase (PYK), EC 2.7.1.40
   ADP + H+ + Phosphoenolpyruvate -> ATP + Pyruvate  (cytosol)
   Genes: WP_003487265.1 or WP_042805907.1

4. Pyruvate dehydrogenase (PDH), EC 2.3.1.12
   Coenzyme A + Nicotinamide adenine dinucleotide + Pyruvate -> Acetyl-CoA + CO2 + Nicotinamide adenine dinucleotide - reduced  (cytosol)
   Genes: (WP_088411902.1 and WP_089111630.1 and WP_089113176.1) or (WP_089111630.1 and WP_089112726.1 and WP_089113176.1)

5. Phosphoenolpyruvate synthase (PPS), EC 2.7.9.2
   ATP + H2O + Pyruvate -> AMP + 2 H+ + Phosphoenolpyruvate + Phosphate  (cytosol)
   Genes: WP_089112462.1

6. Hexokinase (D-glucose:ATP) (HEX1), EC 2.7.1.2
   ATP + D-Glucose -> ADP + D-Glucose 6-phosphate + H+  (cytosol)
   Genes: WP_005929801.1 or WP_089111267.1 or WP_089113446.1

7. Glucose-6-phosphate isomerase (PGI), EC 5.3.1.9
   D-Glucose 6-phosphate <-> D-Fructose 6-phosphate  (cytosol)
   Genes: WP_089112560.1

8. Phosphofructokinase (PFK), EC 2.7.1.11
   ATP + D-Fructose 6-phosphate -> ADP + D-Fructose 1,6-bisphosphate + H+  (cytosol)
   Genes: WP_089111796.1

9. Fructose-bisphosphatase (FBP), EC 3.1.3.11
   D-Fructose 1,6-bisphosphate + H2O -> D-Fructose 6-phosphate + Phosphate  (cytosol)
   Genes: WP_057663260.1

10. Phosphoglycerate mutase (PGM), EC 5.4.2.12
   D-Glycerate 2-phosphate <-> 3-Phospho-D-glycerate  (cytosol)
   Genes: WP_007968929.1 or WP_007971667.1 or WP_089111790.1

11. Phosphoglycerate kinase (PGK), EC 2.7.2.3
   3-Phospho-D-glycerate + ATP <-> 3-Phospho-D-glyceroyl phosphate + ADP  (cytosol)
   Genes: WP_089111834.1

12. Glyceraldehyde-3-phosphate dehydrogenase (GAPD), EC 1.2.1.59
   Glyceraldehyde 3-phosphate + Nicotinamide adenine dinucleotide + Phosphate <-> 3-Phospho-D-glyceroyl phosphate + H+ + Nicotinamide adenine dinucleotide - reduced  (cytosol)
   Genes: WP_003490161.1

13. Triose-phosphate isomerase (TPI), EC 5.3.1.1
   Dihydroxyacetone phosphate <-> Glyceraldehyde 3-phosphate  (cytosol)
   Genes: WP_007963143.1

14. 1,4-alpha-glucan branching enzyme (glycogen -> bglycogen) (GLBRAN2), EC 2.4.1.18
   Glycogen -> Branching glycogen  (cytosol)
   Genes: WP_089113392.1

15. Glycogen debranching enzyme (bglycogen -> glycogen) (GLDBRAN2), EC 2.4.1.18
   Branching glycogen -> Glycogen  (cytosol)
   Genes: WP_089111869.1

16. Glycogen phosphorylase (GLCP)
   Glycogen + Phosphate -> D-Glucose 1-phosphate  (cytosol)
   Genes: WP_089113392.1

17. Glucose-1-phosphate adenylyltransferase (GLGC), EC 2.7.7.27
   ATP + D-Glucose 1-phosphate + H+ -> ADPglucose + Diphosphate  (cytosol)
   Genes: WP_007963236.1

18. Glycogen synthase (ADPGlc) (GLCS1), EC 2.4.1.21
   ADPglucose -> ADP + Glycogen + H+  (cytosol)
   Genes: WP_089113244.1

Genes: WP_022557795.1, WP_022560086.1, WP_007966792.1, WP_057663260.1, WP_003490161.1, WP_089113392.1, WP_089113244.1, WP_089111869.1, WP_007963236.1, WP_005929801.1, WP_089111267.1, WP_089113446.1, WP_088411902.1, WP_089111630.1, WP_089113176.1, WP_089112726.1, WP_089111796.1, WP_089112560.1, WP_089111834.1, WP_007968929.1, WP_007971667.1, WP_089111790.1, WP_089112462.1, WP_003487265.1, WP_042805907.1, WP_007963143.1